UDP-alpha-D-glucuronate biosynthesis in Brevibacillus parabrevis

Class: Nucleotide-sugar biosynthesis. Proteins placed by automatic annotation (unreviewed entries).

Sub-pathway: UDP-alpha-D-glucuronate from UDP-alpha-D-glucose
Step 1 of 1: UDP-glucose 6-dehydrogenase (EC 1.1.1.22). Genes: BPA01_23590 (A0A4Y3PNV6)
  UDP-alpha-D-glucose + 2 NAD(+) + H2O = UDP-alpha-D-glucuronate + 2 NADH + 3 H(+) [RHEA:23596]
